One subsystem of AGORA2 Edwardsiella tarda FL6 60, a genome-scale metabolic model of Edwardsiella tarda FL6 60, version 2.01: 1011 reactions (part 5 of 5).

- SKF 96990 [extracellular space] <=> SKF 96990 [periplasm]. SKF 96990 diffusion extracellular to periplasm, no gene assigned.
- SKF 89124 Glucuronide [extracellular space] <=> SKF 89124 Glucuronide [periplasm]. SKF 89124 Glucuronide diffusion extracellular to periplasm, no gene assigned.
- proton [periplasm] + SKF 89124 Glucuronide [periplasm] => proton [cytosol] + SKF 89124 Glucuronide [cytosol]. Glucuronate transport in via proton symport SKF 89124 Glucuronide, periplasmatic, no gene assigned.
- Hydroxy Ropinirole [cytosol] => Hydroxy Ropinirole [periplasm]. beta-glucuronidase reaction product export Hydroxy Ropinirole, periplasmatic, no gene assigned.
- Hydroxy Ropinirole [extracellular space] <=> Hydroxy Ropinirole [periplasm]. Hydroxy Ropinirole diffusion extracellular to periplasm, no gene assigned.
- rosuvastatin-glucuronide [extracellular space] <=> rosuvastatin-glucuronide [periplasm]. rosuvastatin-glucuronide diffusion extracellular to periplasm, no gene assigned.
- proton [periplasm] + rosuvastatin-glucuronide [periplasm] => proton [cytosol] + rosuvastatin-glucuronide [cytosol]. Glucuronate transport in via proton symport rosuvastatin-glucuronide, periplasmatic, no gene assigned.
- rosuvastatin [cytosol] => rosuvastatin [periplasm]. beta-glucuronidase reaction product export rosuvastatin, periplasmatic, no gene assigned.
- rosuvastatin [extracellular space] <=> rosuvastatin [periplasm]. rosuvastatin diffusion extracellular to periplasm, no gene assigned.
- R-6-Hydroxywarfarin Glucuronate [extracellular space] <=> R-6-Hydroxywarfarin Glucuronate [periplasm]. R-6-Hydroxywarfarin Glucuronate diffusion extracellular to periplasm, no gene assigned.
- R-6-Hydroxywarfarin Glucuronate [periplasm] + proton [periplasm] => R-6-Hydroxywarfarin Glucuronate [cytosol] + proton [cytosol]. Glucuronate transport in via proton symport R-6-Hydroxywarfarin Glucuronate, periplasmatic, no gene assigned.
- R-6-Hydroxywarfarin [cytosol] => R-6-Hydroxywarfarin [periplasm]. beta-glucuronidase reaction product export R-6-Hydroxywarfarin, periplasmatic, no gene assigned.
- R-6-Hydroxywarfarin [extracellular space] <=> R-6-Hydroxywarfarin [periplasm]. R-6-Hydroxywarfarin diffusion extracellular to periplasm, no gene assigned.
- R-7-Hydroxy Warfarin Glucuronate [extracellular space] <=> R-7-Hydroxy Warfarin Glucuronate [periplasm]. R-7-Hydroxy Warfarin Glucuronate diffusion extracellular to periplasm, no gene assigned.
- R-7-Hydroxy Warfarin Glucuronate [periplasm] + proton [periplasm] => R-7-Hydroxy Warfarin Glucuronate [cytosol] + proton [cytosol]. Glucuronate transport in via proton symport R-7-Hydroxy Warfarin Glucuronate, periplasmatic, no gene assigned.
- R-7-Hydroxywarfarin [cytosol] => R-7-Hydroxywarfarin [periplasm]. beta-glucuronidase reaction product export R-7-Hydroxywarfarin, periplasmatic, no gene assigned.
- R-7-Hydroxywarfarin [extracellular space] <=> R-7-Hydroxywarfarin [periplasm]. R-7-Hydroxywarfarin diffusion extracellular to periplasm, no gene assigned.
- R-8-Hydroxywarfarin Glucuronate [extracellular space] <=> R-8-Hydroxywarfarin Glucuronate [periplasm]. R-8-Hydroxywarfarin Glucuronate diffusion extracellular to periplasm, no gene assigned.
- R-8-Hydroxywarfarin Glucuronate [periplasm] + proton [periplasm] => R-8-Hydroxywarfarin Glucuronate [cytosol] + proton [cytosol]. Glucuronate transport in via proton symport R-8-Hydroxywarfarin Glucuronate, periplasmatic, no gene assigned.
- R-8-Hydroxywarfarin [cytosol] => R-8-Hydroxywarfarin [periplasm]. beta-glucuronidase reaction product export R-8-Hydroxywarfarin, periplasmatic, no gene assigned.
- R-8-Hydroxywarfarin [extracellular space] <=> R-8-Hydroxywarfarin [periplasm]. R-8-Hydroxywarfarin diffusion extracellular to periplasm, no gene assigned.
- Salicin [extracellular space] <=> Salicin [periplasm]. Salicin diffusion extracellular to periplasm, no gene assigned.
- Phosphoenolpyruvate [cytosol] + Salicin [periplasm] => Pyruvate [cytosol] + Salicin 6-phosphate [cytosol]. salicin transport via PEP:Pyr PTS, periplasmatic, no gene assigned.
- D-glucitol [extracellular space] <=> D-glucitol [periplasm]. D-glucitol diffusion extracellular to periplasm, no gene assigned.
- Phosphoenolpyruvate [cytosol] + D-glucitol [periplasm] => Pyruvate [cytosol] + D-Sorbitol 6-phosphate [cytosol]. D sorbitol transport via PEPPyr PTS, periplasmatic, no gene assigned.
- Sb-611855 (Intermediate Of M3) [cytosol] => Sb-611855 (Intermediate Of M3) [periplasm]. beta-glucuronidase reaction product export Sb-611855 (Intermediate Of M3), periplasmatic, no gene assigned.
- Sb-611855 (Intermediate Of M3) [extracellular space] <=> Sb-611855 (Intermediate Of M3) [periplasm]. Sb-611855 (Intermediate Of M3) diffusion extracellular to periplasm, no gene assigned.
- Sb_Y (Intermediate Of M4) [cytosol] => Sb_Y (Intermediate Of M4) [periplasm]. beta-glucuronidase reaction product export Sb_Y (Intermediate Of M4), periplasmatic, no gene assigned.
- Sb_Y (Intermediate Of M4) [extracellular space] <=> Sb_Y (Intermediate Of M4) [periplasm]. Sb_Y (Intermediate Of M4) diffusion extracellular to periplasm, no gene assigned.
- SCH 488128 [extracellular space] <=> SCH 488128 [periplasm]. SCH 488128 diffusion extracellular to periplasm, no gene assigned.
- proton [periplasm] + SCH 488128 [periplasm] => proton [cytosol] + SCH 488128 [cytosol]. Glucuronate transport in via proton symport SCH 488128, periplasmatic, no gene assigned.
- SCH 57871 Glucuronide [extracellular space] <=> SCH 57871 Glucuronide [periplasm]. SCH 57871 Glucuronide diffusion extracellular to periplasm, no gene assigned.
- proton [periplasm] + SCH 57871 Glucuronide [periplasm] => proton [cytosol] + SCH 57871 Glucuronide [cytosol]. Glucuronate transport in via proton symport SCH 57871 Glucuronide, periplasmatic, no gene assigned.
- SCH 57871 [cytosol] => SCH 57871 [periplasm]. beta-glucuronidase reaction product export SCH 57871, periplasmatic, no gene assigned.
- SCH 57871 [extracellular space] <=> SCH 57871 [periplasm]. SCH 57871 diffusion extracellular to periplasm, no gene assigned.
- D-serine [extracellular space] <=> D-serine [periplasm]. D-serine diffusion extracellular to periplasm, no gene assigned.
- proton [periplasm] + D-serine [periplasm] <=> proton [cytosol] + D-serine [cytosol]. d_Serine transport via proton symport, periplasmatic, no gene assigned.
- L-serine [extracellular space] <=> L-serine [periplasm]. L-serine diffusion extracellular to periplasm, no gene assigned.
- proton [periplasm] + L-serine [periplasm] => proton [cytosol] + L-serine [cytosol]. Major Facilitator (Mfs) Tcdb:2.A.18.8.1, periplasmatic, no gene assigned.
- L-serine [periplasm] <=> L-serine [cytosol]. Major Facilitator (Mfs) Tcdb:2.A.1.44.1, periplasmatic, no gene assigned.
- Nw 1689 Acyl Glucuronide [extracellular space] <=> Nw 1689 Acyl Glucuronide [periplasm]. Nw 1689 Acyl Glucuronide diffusion extracellular to periplasm, no gene assigned.
- proton [periplasm] + Nw 1689 Acyl Glucuronide [periplasm] => proton [cytosol] + Nw 1689 Acyl Glucuronide [cytosol]. Glucuronate transport in via proton symport Nw 1689 Acyl Glucuronide, periplasmatic, no gene assigned.
- Nw 1689 (N-Dealkylated Safinamide) [cytosol] => Nw 1689 (N-Dealkylated Safinamide) [periplasm]. beta-glucuronidase reaction product export Nw 1689 (N-Dealkylated Safinamide), periplasmatic, no gene assigned.
- Nw 1689 (N-Dealkylated Safinamide) [extracellular space] <=> Nw 1689 (N-Dealkylated Safinamide) [periplasm]. Nw 1689 (N-Dealkylated Safinamide) diffusion extracellular to periplasm, no gene assigned.
- Sulfathiazole Glucuronide [extracellular space] <=> Sulfathiazole Glucuronide [periplasm]. Sulfathiazole Glucuronide diffusion extracellular to periplasm, no gene assigned.
- proton [periplasm] + Sulfathiazole Glucuronide [periplasm] => proton [cytosol] + Sulfathiazole Glucuronide [cytosol]. Glucuronate transport in via proton symport Sulfathiazole Glucuronide, periplasmatic, no gene assigned.
- Sulfathiazole [cytosol] => Sulfathiazole [periplasm]. beta-glucuronidase reaction product export Sulfathiazole, periplasmatic, no gene assigned.
- Sulfathiazole [extracellular space] <=> Sulfathiazole [periplasm]. Sulfathiazole diffusion extracellular to periplasm, no gene assigned.
- simvastatin-acyl-glucuronide [extracellular space] <=> simvastatin-acyl-glucuronide [periplasm]. simvastatin-acyl-glucuronide diffusion extracellular to periplasm, no gene assigned.
- proton [periplasm] + simvastatin-acyl-glucuronide [periplasm] => proton [cytosol] + simvastatin-acyl-glucuronide [cytosol]. Glucuronate transport in via proton symport simvastatin-acyl-glucuronide, periplasmatic, no gene assigned.
- 2-Sulfamoylacetylphenol Glucuronide [extracellular space] <=> 2-Sulfamoylacetylphenol Glucuronide [periplasm]. 2-Sulfamoylacetylphenol Glucuronide diffusion extracellular to periplasm, no gene assigned.
- proton [periplasm] + 2-Sulfamoylacetylphenol Glucuronide [periplasm] => proton [cytosol] + 2-Sulfamoylacetylphenol Glucuronide [cytosol]. Glucuronate transport in via proton symport 2-Sulfamoylacetylphenol Glucuronide, periplasmatic, no gene assigned.
- 2-Sulfamoylacetylphenol [cytosol] => 2-Sulfamoylacetylphenol [periplasm]. beta-glucuronidase reaction product export 2-Sulfamoylacetylphenol, periplasmatic, no gene assigned.
- 2-Sulfamoylacetylphenol [extracellular space] <=> 2-Sulfamoylacetylphenol [periplasm]. 2-Sulfamoylacetylphenol diffusion extracellular to periplasm, no gene assigned.
- simvastatin dihydroxy acid form [cytosol] => simvastatin dihydroxy acid form [periplasm]. beta-glucuronidase reaction product export simvastatin dihydroxy acid form, periplasmatic, no gene assigned.
- simvastatin dihydroxy acid form [extracellular space] <=> simvastatin dihydroxy acid form [periplasm]. simvastatin dihydroxy acid form diffusion extracellular to periplasm, no gene assigned.
- SN38 glucuronide [extracellular space] <=> SN38 glucuronide [periplasm]. SN38 glucuronide diffusion extracellular to periplasm, no gene assigned.
- proton [periplasm] + SN38 glucuronide [periplasm] => proton [cytosol] + SN38 glucuronide [cytosol]. Glucuronate transport in via proton symport SN38 glucuronide, periplasmatic, no gene assigned.
- SN-38 [cytosol] => SN-38 [periplasm]. beta-glucuronidase reaction product export SN-38 (active metabolite of irinotecan), periplasmatic, no gene assigned.
- SN-38 [extracellular space] <=> SN-38 [periplasm]. SN-38 diffusion extracellular to periplasm, no gene assigned.
- sulfate [extracellular space] <=> sulfate [periplasm]. sulfate diffusion extracellular to periplasm, no gene assigned.
- proton [periplasm] + sulfate [periplasm] <=> proton [cytosol] + sulfate [cytosol]. sulfate transport in via proton symport, periplasmatic, no gene assigned.
- ATP [cytosol] + Water [cytosol] + sulfate [cytosol] => ADP [cytosol] + proton [cytosol] + hydrogenphosphate [cytosol] + sulfate [periplasm]. Active Transport, periplasmatic, no gene assigned.
- Spermidine [extracellular space] <=> Spermidine [periplasm]. Spermidine diffusion extracellular to periplasm, no gene assigned.
- ATP [cytosol] + Water [cytosol] + Spermidine [periplasm] => ADP [cytosol] + proton [cytosol] + hydrogenphosphate [cytosol] + Spermidine [cytosol]. spermidine transport via ABC system, periplasmatic (EC 3.6.3.31), no gene assigned.
- Sulfinpyrazone Glucuronide [extracellular space] <=> Sulfinpyrazone Glucuronide [periplasm]. Sulfinpyrazone Glucuronide diffusion extracellular to periplasm, no gene assigned.
- proton [periplasm] + Sulfinpyrazone Glucuronide [periplasm] => proton [cytosol] + Sulfinpyrazone Glucuronide [cytosol]. Glucuronate transport in via proton symport Sulfinpyrazone Glucuronide, periplasmatic, no gene assigned.
- Sulfinpyrazone Sulfone Glucuronide [extracellular space] <=> Sulfinpyrazone Sulfone Glucuronide [periplasm]. Sulfinpyrazone Sulfone Glucuronide diffusion extracellular to periplasm, no gene assigned.
- proton [periplasm] + Sulfinpyrazone Sulfone Glucuronide [periplasm] => proton [cytosol] + Sulfinpyrazone Sulfone Glucuronide [cytosol]. Glucuronate transport in via proton symport Sulfinpyrazone Sulfone Glucuronide, periplasmatic, no gene assigned.
- Sulfinpyrazone Sulfone [cytosol] => Sulfinpyrazone Sulfone [periplasm]. beta-glucuronidase reaction product export Sulfinpyrazone Sulfone, periplasmatic, no gene assigned.
- Sulfinpyrazone Sulfone [extracellular space] <=> Sulfinpyrazone Sulfone [periplasm]. Sulfinpyrazone Sulfone diffusion extracellular to periplasm, no gene assigned.
- Sulfinpyrazone [cytosol] => Sulfinpyrazone [periplasm]. beta-glucuronidase reaction product export Sulfinpyrazone, periplasmatic, no gene assigned.
- Sulfinpyrazone [extracellular space] <=> Sulfinpyrazone [periplasm]. Sulfinpyrazone diffusion extracellular to periplasm, no gene assigned.
- Sitagliptin M3 (Ether Glucuronide Conjugate Of A Hydroxylated Derivative) [extracellular space] <=> Sitagliptin M3 (Ether Glucuronide Conjugate Of A Hydroxylated Derivative) [periplasm]. Sitagliptin M3 (Ether Glucuronide Conjugate Of A Hydroxylated Derivative) diffusion extracellular to periplasm, no gene assigned.
- proton [periplasm] + Sitagliptin M3 (Ether Glucuronide Conjugate Of A Hydroxylated Derivative) [periplasm] => proton [cytosol] + Sitagliptin M3 (Ether Glucuronide Conjugate Of A Hydroxylated Derivative) [cytosol]. Glucuronate transport in via proton symport Sitagliptin M3 (Ether Glucuronide Conjugate Of A Hydroxylated Derivative), periplasm... <Preview truncated at 128 characters>, no gene assigned.
- Sitagliptin M4 (N-Carbomyl Glucuronide Conjugate) [extracellular space] <=> Sitagliptin M4 (N-Carbomyl Glucuronide Conjugate) [periplasm]. Sitagliptin M4 (N-Carbomyl Glucuronide Conjugate) diffusion extracellular to periplasm, no gene assigned.
- proton [periplasm] + Sitagliptin M4 (N-Carbomyl Glucuronide Conjugate) [periplasm] => proton [cytosol] + Sitagliptin M4 (N-Carbomyl Glucuronide Conjugate) [cytosol]. Glucuronate transport in via proton symport Sitagliptin M4 (N-Carbomyl Glucuronide Conjugate), periplasmatic, no gene assigned.
- Sitagliptin [cytosol] => Sitagliptin [periplasm]. beta-glucuronidase reaction product export Sitagliptin, periplasmatic, no gene assigned.
- Sitagliptin [extracellular space] <=> Sitagliptin [periplasm]. Sitagliptin diffusion extracellular to periplasm, no gene assigned.
- Sucrose [extracellular space] <=> Sucrose [periplasm]. Sucrose diffusion extracellular to periplasm, no gene assigned.
- Phosphoenolpyruvate [cytosol] + Sucrose [periplasm] => Pyruvate [cytosol] + Sucrose 6-phosphate [cytosol]. sucrose transport via PEP:Pyr PTS, periplasmatic, no gene assigned.
- S-4-Hydroxywarfarin Glucuronate [extracellular space] <=> S-4-Hydroxywarfarin Glucuronate [periplasm]. S-4-Hydroxywarfarin Glucuronate diffusion extracellular to periplasm, no gene assigned.
- S-4-Hydroxywarfarin Glucuronate [periplasm] + proton [periplasm] => S-4-Hydroxywarfarin Glucuronate [cytosol] + proton [cytosol]. Glucuronate transport in via proton symport S-4-Hydroxywarfarin Glucuronate, periplasmatic, no gene assigned.
- S-4-Hydroxywarfarin [cytosol] => S-4-Hydroxywarfarin [periplasm]. beta-glucuronidase reaction product export S-4-Hydroxywarfarin, periplasmatic, no gene assigned.
- S-4-Hydroxywarfarin [extracellular space] <=> S-4-Hydroxywarfarin [periplasm]. S-4-Hydroxywarfarin diffusion extracellular to periplasm, no gene assigned.
- S-6-Hydroxywarfarin Glucuronate [extracellular space] <=> S-6-Hydroxywarfarin Glucuronate [periplasm]. S-6-Hydroxywarfarin Glucuronate diffusion extracellular to periplasm, no gene assigned.
- S-6-Hydroxywarfarin Glucuronate [periplasm] + proton [periplasm] => S-6-Hydroxywarfarin Glucuronate [cytosol] + proton [cytosol]. Glucuronate transport in via proton symport S-6-Hydroxywarfarin Glucuronate, periplasmatic, no gene assigned.
- S-6-Hydroxywarfarin [cytosol] => S-6-Hydroxywarfarin [periplasm]. beta-glucuronidase reaction product export S-6-Hydroxywarfarin, periplasmatic, no gene assigned.
- S-6-Hydroxywarfarin [extracellular space] <=> S-6-Hydroxywarfarin [periplasm]. S-6-Hydroxywarfarin diffusion extracellular to periplasm, no gene assigned.
- N-(2-Methyl-3-Chlorophenyl)-Anthranilic Acid [extracellular space] <=> N-(2-Methyl-3-Chlorophenyl)-Anthranilic Acid [periplasm]. N-(2-Methyl-3-Chlorophenyl)-Anthranilic Acid diffusion extracellular to periplasm, no gene assigned.
- proton [periplasm] + N-(2-Methyl-3-Chlorophenyl)-Anthranilic Acid [periplasm] => proton [cytosol] + N-(2-Methyl-3-Chlorophenyl)-Anthranilic Acid [cytosol]. Glucuronate transport in via proton symport N-(2-Methyl-3-Chlorophenyl)-Anthranilic Acid, periplasmatic, no gene assigned.
- Tetrathionate [extracellular space] <=> Tetrathionate [periplasm]. Tetrathionate diffusion extracellular to periplasm, no gene assigned.
- Troglitazone Glucuronide [extracellular space] <=> Troglitazone Glucuronide [periplasm]. Troglitazone Glucuronide diffusion extracellular to periplasm, no gene assigned.
- proton [periplasm] + Troglitazone Glucuronide [periplasm] => proton [cytosol] + Troglitazone Glucuronide [cytosol]. Glucuronate transport in via proton symport Troglitazone Glucuronide, periplasmatic, no gene assigned.
- Troglitazone [cytosol] => Troglitazone [periplasm]. beta-glucuronidase reaction product export Troglitazone, periplasmatic, no gene assigned.
- Troglitazone [extracellular space] <=> Troglitazone [periplasm]. Troglitazone diffusion extracellular to periplasm, no gene assigned.
- Thiamin [extracellular space] <=> Thiamin [periplasm]. Thiamin diffusion extracellular to periplasm, no gene assigned.
- ATP [cytosol] + Water [cytosol] + Thiamin [periplasm] => ADP [cytosol] + proton [cytosol] + hydrogenphosphate [cytosol] + Thiamin [cytosol]. thiamine transport via ABC system, periplasmatic, no gene assigned.
- proton [cytosol] + Thiamin [periplasm] <=> proton [periplasm] + Thiamin [cytosol]. Thiamine Transport in via Proton Antiport, periplasmatic, no gene assigned.
- L-threonine [extracellular space] <=> L-threonine [periplasm]. L-threonine diffusion extracellular to periplasm, no gene assigned.
- proton [periplasm] + L-threonine [periplasm] <=> proton [cytosol] + L-threonine [cytosol]. L-threonine reversible transport via proton symport, periplasmatic, no gene assigned.
- thiomethyl-sulphoxide-conjugate-acetaminophen [cytosol] => thiomethyl-sulphoxide-conjugate-acetaminophen [periplasm]. beta-glucuronidase reaction product export thiomethyl-sulphoxide-conjugate-acetaminophen, periplasmatic, no gene assigned.
- thiomethyl-sulphoxide-conjugate-acetaminophen [extracellular space] <=> thiomethyl-sulphoxide-conjugate-acetaminophen [periplasm]. thiomethyl-sulphoxide-conjugate-acetaminophen diffusion extracellular to periplasm, no gene assigned.
- Thymidine [extracellular space] <=> Thymidine [periplasm]. Thymidine diffusion extracellular to periplasm, no gene assigned.
- proton [periplasm] + Thymidine [periplasm] <=> proton [cytosol] + Thymidine [cytosol]. Thymidine Transport in via Proton Symport Reversible, periplasmatic, no gene assigned.
- Tolfenamic Acid 1A [cytosol] => Tolfenamic Acid 1A [periplasm]. beta-glucuronidase reaction product export Tolfenamic Acid 1A, periplasmatic, no gene assigned.
- Tolfenamic Acid 1A [extracellular space] <=> Tolfenamic Acid 1A [periplasm]. Tolfenamic Acid 1A diffusion extracellular to periplasm, no gene assigned.
- Tolfenamic Acid 1B [cytosol] => Tolfenamic Acid 1B [periplasm]. beta-glucuronidase reaction product export Tolfenamic Acid 1B, periplasmatic, no gene assigned.
- Tolfenamic Acid 1B [extracellular space] <=> Tolfenamic Acid 1B [periplasm]. Tolfenamic Acid 1B diffusion extracellular to periplasm, no gene assigned.
- Tolfenamic Acid 1X [cytosol] => Tolfenamic Acid 1X [periplasm]. beta-glucuronidase reaction product export Tolfenamic Acid 1X, periplasmatic, no gene assigned.
- Tolfenamic Acid 1X [extracellular space] <=> Tolfenamic Acid 1X [periplasm]. Tolfenamic Acid 1X diffusion extracellular to periplasm, no gene assigned.
- Tolfenamic Acid 2A [cytosol] => Tolfenamic Acid 2A [periplasm]. beta-glucuronidase reaction product export Tolfenamic Acid 2A, periplasmatic, no gene assigned.
- Tolfenamic Acid 2A [extracellular space] <=> Tolfenamic Acid 2A [periplasm]. Tolfenamic Acid 2A diffusion extracellular to periplasm, no gene assigned.
- Tolfenamic Acid 2 [cytosol] => Tolfenamic Acid 2 [periplasm]. beta-glucuronidase reaction product export Tolfenamic Acid 2, periplasmatic, no gene assigned.
- Tolfenamic Acid 2 [extracellular space] <=> Tolfenamic Acid 2 [periplasm]. Tolfenamic Acid 2 diffusion extracellular to periplasm, no gene assigned.
- Tolfenamic Acid 3 [cytosol] => Tolfenamic Acid 3 [periplasm]. beta-glucuronidase reaction product export Tolfenamic Acid 3, periplasmatic, no gene assigned.
- Tolfenamic Acid 3 [extracellular space] <=> Tolfenamic Acid 3 [periplasm]. Tolfenamic Acid 3 diffusion extracellular to periplasm, no gene assigned.
- Tolfenamic Acid 4 [cytosol] => Tolfenamic Acid 4 [periplasm]. beta-glucuronidase reaction product export Tolfenamic Acid 4, periplasmatic, no gene assigned.
- Tolfenamic Acid 4 [extracellular space] <=> Tolfenamic Acid 4 [periplasm]. Tolfenamic Acid 4 diffusion extracellular to periplasm, no gene assigned.
- N-(2-Hydroxymethyl-3-Chlorophenyl)-Anthranilic Acid [extracellular space] <=> N-(2-Hydroxymethyl-3-Chlorophenyl)-Anthranilic Acid [periplasm]. N-(2-Hydroxymethyl-3-Chlorophenyl)-Anthranilic Acid  diffusion extracellular to periplasm, no gene assigned.
- proton [periplasm] + N-(2-Hydroxymethyl-3-Chlorophenyl)-Anthranilic Acid [periplasm] => proton [cytosol] + N-(2-Hydroxymethyl-3-Chlorophenyl)-Anthranilic Acid [cytosol]. Glucuronate transport in via proton symport N-(2-Hydroxymethyl-3-Chlorophenyl)-Anthranilic Acid, periplasmatic, no gene assigned.
- N-(2-Hydroxymethyl-3-Chloro-4-Hydroxyphenyl)-Anthranilic Acid [extracellular space] <=> N-(2-Hydroxymethyl-3-Chloro-4-Hydroxyphenyl)-Anthranilic Acid [periplasm]. N-(2-Hydroxymethyl-3-Chloro-4-Hydroxyphenyl)-Anthranilic Acid  diffusion extracellular to periplasm, no gene assigned.
- proton [periplasm] + N-(2-Hydroxymethyl-3-Chloro-4-Hydroxyphenyl)-Anthranilic Acid [periplasm] => proton [cytosol] + N-(2-Hydroxymethyl-3-Chloro-4-Hydroxyphenyl)-Anthranilic Acid [cytosol]. Glucuronate transport in via proton symport N-(2-Hydroxymethyl-3-Chloro-4-Hydroxyphenyl)-Anthranilic Acid, periplasmatic, no gene assigned.
- N-(2-Formyl-3-Chlorophenyl) Anthranilic Acid [extracellular space] <=> N-(2-Formyl-3-Chlorophenyl) Anthranilic Acid [periplasm]. N-(2-Formyl-3-Chlorophenyl) Anthranilic Acid  diffusion extracellular to periplasm, no gene assigned.
- proton [periplasm] + N-(2-Formyl-3-Chlorophenyl) Anthranilic Acid [periplasm] => proton [cytosol] + N-(2-Formyl-3-Chlorophenyl) Anthranilic Acid [cytosol]. Glucuronate transport in via proton symport N-(2-Formyl-3-Chlorophenyl) Anthranilic Acid, periplasmatic, no gene assigned.
- Tolfenamic Acid M4A [extracellular space] <=> Tolfenamic Acid M4A [periplasm]. Tolfenamic Acid M4A diffusion extracellular to periplasm, no gene assigned.
- proton [periplasm] + Tolfenamic Acid M4A [periplasm] => proton [cytosol] + Tolfenamic Acid M4A [cytosol]. Glucuronate transport in via proton symport Tolfenamic Acid M4A, periplasmatic, no gene assigned.
- N-(2-Methyl-3- Chloro-4-Hydroxyphenyl)-Anthranilic Acid [extracellular space] <=> N-(2-Methyl-3- Chloro-4-Hydroxyphenyl)-Anthranilic Acid [periplasm]. N-(2-Methyl-3- Chloro-4-Hydroxyphenyl)-Anthranilic Acid  diffusion extracellular to periplasm, no gene assigned.
- proton [periplasm] + N-(2-Methyl-3- Chloro-4-Hydroxyphenyl)-Anthranilic Acid [periplasm] => proton [cytosol] + N-(2-Methyl-3- Chloro-4-Hydroxyphenyl)-Anthranilic Acid [cytosol]. Glucuronate transport in via proton symport N-(2-Methyl-3- Chloro-4-Hydroxyphenyl)-Anthranilic Acid, periplasmatic, no gene assigned.
- Tolfenamic Acid M5A [extracellular space] <=> Tolfenamic Acid M5A [periplasm]. Tolfenamic Acid M5A diffusion extracellular to periplasm, no gene assigned.
- proton [periplasm] + Tolfenamic Acid M5A [periplasm] => proton [cytosol] + Tolfenamic Acid M5A [cytosol]. Glucuronate transport in via proton symport Tolfenamic Acid M5A, periplasmatic, no gene assigned.
- Tolfenamic Acid M5B [extracellular space] <=> Tolfenamic Acid M5B [periplasm]. Tolfenamic Acid M5B diffusion extracellular to periplasm, no gene assigned.
- proton [periplasm] + Tolfenamic Acid M5B [periplasm] => proton [cytosol] + Tolfenamic Acid M5B [cytosol]. Glucuronate transport in via proton symport Tolfenamic Acid M5B, periplasmatic, no gene assigned.
- N-(2-Methyl-3-Chloro-5-Hydroxyphenyl)-Anthranilic Acid [extracellular space] <=> N-(2-Methyl-3-Chloro-5-Hydroxyphenyl)-Anthranilic Acid [periplasm]. N-(2-Methyl-3-Chloro-5-Hydroxyphenyl)-Anthranilic Acid  diffusion extracellular to periplasm, no gene assigned.
- proton [periplasm] + N-(2-Methyl-3-Chloro-5-Hydroxyphenyl)-Anthranilic Acid [periplasm] => proton [cytosol] + N-(2-Methyl-3-Chloro-5-Hydroxyphenyl)-Anthranilic Acid [cytosol]. Glucuronate transport in via proton symport N-(2-Methyl-3-Chloro-5-Hydroxyphenyl)-Anthranilic Acid, periplasmatic, no gene assigned.
- N-(2-Methyl-3-Chloro-5-Hydroxyphenyl)-Anthranilic Acid [cytosol] => N-(2-Methyl-3-Chloro-5-Hydroxyphenyl)-Anthranilic Acid [periplasm]. beta-glucuronidase reaction product export N-(2-Methyl-3-Chloro-5-Hydroxyphenyl)-Anthranilic Acid, periplasmatic, no gene assigned.
- N-(2-Carboxy-3-Chlorophenyl)-Anthranilic Acid [extracellular space] <=> N-(2-Carboxy-3-Chlorophenyl)-Anthranilic Acid [periplasm]. N-(2-Carboxy-3-Chlorophenyl)-Anthranilic Acid  diffusion extracellular to periplasm, no gene assigned.
- proton [periplasm] + N-(2-Carboxy-3-Chlorophenyl)-Anthranilic Acid [periplasm] => proton [cytosol] + N-(2-Carboxy-3-Chlorophenyl)-Anthranilic Acid [cytosol]. Glucuronate transport in via proton symport N-(2-Carboxy-3-Chlorophenyl)-Anthranilic Acid, periplasmatic, no gene assigned.
- N-(2-Methyl-3-Chloro-4-Metoxyphenyl)-Anthranilic Acid [extracellular space] <=> N-(2-Methyl-3-Chloro-4-Metoxyphenyl)-Anthranilic Acid [periplasm]. N-(2-Methyl-3-Chloro-4-Metoxyphenyl)-Anthranilic Acid  diffusion extracellular to periplasm, no gene assigned.
- proton [periplasm] + N-(2-Methyl-3-Chloro-4-Metoxyphenyl)-Anthranilic Acid [periplasm] => proton [cytosol] + N-(2-Methyl-3-Chloro-4-Metoxyphenyl)-Anthranilic Acid [cytosol]. Glucuronate transport in via proton symport N-(2-Methyl-3-Chloro-4-Metoxyphenyl)-Anthranilic Acid, periplasmatic, no gene assigned.
- Tolfenamic Acid [cytosol] => Tolfenamic Acid [periplasm]. beta-glucuronidase reaction product export Tolfenamic Acid, periplasmatic, no gene assigned.
- Tolfenamic Acid [extracellular space] <=> Tolfenamic Acid [periplasm]. Tolfenamic Acid diffusion extracellular to periplasm, no gene assigned.
- Telmisartan Glucuronide [extracellular space] <=> Telmisartan Glucuronide [periplasm]. Telmisartan Glucuronide diffusion extracellular to periplasm, no gene assigned.
- proton [periplasm] + Telmisartan Glucuronide [periplasm] => proton [cytosol] + Telmisartan Glucuronide [cytosol]. Glucuronate transport in via proton symport Telmisartan Glucuronide, periplasmatic, no gene assigned.
- Telmisartan [cytosol] => Telmisartan [periplasm]. beta-glucuronidase reaction product export Telmisartan, periplasmatic, no gene assigned.
- Telmisartan [extracellular space] <=> Telmisartan [periplasm]. Telmisartan diffusion extracellular to periplasm, no gene assigned.
- thiomethyl-conjugate-acetaminophen [cytosol] => thiomethyl-conjugate-acetaminophen [periplasm]. beta-glucuronidase reaction product export thiomethyl-conjugate-acetaminophen, periplasmatic, no gene assigned.
- thiomethyl-conjugate-acetaminophen [extracellular space] <=> thiomethyl-conjugate-acetaminophen [periplasm]. thiomethyl-conjugate-acetaminophen diffusion extracellular to periplasm, no gene assigned.
- Trimethylamine N-oxide [extracellular space] <=> Trimethylamine N-oxide [periplasm]. Trimethylamine N-oxide diffusion extracellular to periplasm, no gene assigned.
- trimethylamine [extracellular space] <=> trimethylamine [periplasm]. trimethylamine diffusion extracellular to periplasm, no gene assigned.
- Tolcapone N-Acetyl Amino Glucuronide [extracellular space] <=> Tolcapone N-Acetyl Amino Glucuronide [periplasm]. Tolcapone N-Acetyl Amino Glucuronide diffusion extracellular to periplasm, no gene assigned.
- proton [periplasm] + Tolcapone N-Acetyl Amino Glucuronide [periplasm] => proton [cytosol] + Tolcapone N-Acetyl Amino Glucuronide [cytosol]. Glucuronate transport in via proton symport Tolcapone N-Acetyl Amino Glucuronide, periplasmatic, no gene assigned.
- Tolcapone N-Acetyl Amino Metabolite [cytosol] => Tolcapone N-Acetyl Amino Metabolite [periplasm]. beta-glucuronidase reaction product export Tolcapone N-Acetyl Amino Metabolite, periplasmatic, no gene assigned.
- Tolcapone N-Acetyl Amino Metabolite [extracellular space] <=> Tolcapone N-Acetyl Amino Metabolite [periplasm]. Tolcapone N-Acetyl Amino Metabolite diffusion extracellular to periplasm, no gene assigned.
- Tolcapone Amine Glucuronide [extracellular space] <=> Tolcapone Amine Glucuronide [periplasm]. Tolcapone Amine Glucuronide diffusion extracellular to periplasm, no gene assigned.
- proton [periplasm] + Tolcapone Amine Glucuronide [periplasm] => proton [cytosol] + Tolcapone Amine Glucuronide [cytosol]. Glucuronate transport in via proton symport Tolcapone Amine Glucuronide, periplasmatic, no gene assigned.
- Tolcapone Amine Derivative [cytosol] => Tolcapone Amine Derivative [periplasm]. beta-glucuronidase reaction product export Tolcapone Amine Derivative, periplasmatic, no gene assigned.
- Tolcapone Amine Derivative [extracellular space] <=> Tolcapone Amine Derivative [periplasm]. Tolcapone Amine Derivative diffusion extracellular to periplasm, no gene assigned.
- Tolcapone 3-Beta-D-Glucuronide [extracellular space] <=> Tolcapone 3-Beta-D-Glucuronide [periplasm]. Tolcapone 3-Beta-D-Glucuronide diffusion extracellular to periplasm, no gene assigned.
- proton [periplasm] + Tolcapone 3-Beta-D-Glucuronide [periplasm] => proton [cytosol] + Tolcapone 3-Beta-D-Glucuronide [cytosol]. Glucuronate transport in via proton symport Tolcapone 3-Beta-D-Glucuronide, periplasmatic, no gene assigned.
- Tolcapone [cytosol] => Tolcapone [periplasm]. beta-glucuronidase reaction product export Tolcapone?Ñ?è, periplasmatic, no gene assigned.
- Tolcapone [extracellular space] <=> Tolcapone [periplasm]. Tolcapone?Ñ?è diffusion extracellular to periplasm, no gene assigned.
- Tempol Hydroxylamine [cytosol] => Tempol Hydroxylamine [periplasm]. beta-glucuronidase reaction product export Tempol Hydroxylamine, periplasmatic, no gene assigned.
- Tempol Hydroxylamine [extracellular space] <=> Tempol Hydroxylamine [periplasm]. Tempol Hydroxylamine diffusion extracellular to periplasm, no gene assigned.
- Tempol 1-O-Glucuronide And 4-O-Glucoside [extracellular space] <=> Tempol 1-O-Glucuronide And 4-O-Glucoside [periplasm]. Tempol 1-O-Glucuronide And 4-O-Glucoside diffusion extracellular to periplasm, no gene assigned.
- proton [periplasm] + Tempol 1-O-Glucuronide And 4-O-Glucoside [periplasm] => proton [cytosol] + Tempol 1-O-Glucuronide And 4-O-Glucoside [cytosol]. Glucuronate transport in via proton symport Tempol 1-O-Glucuronide And 4-O-Glucoside, periplasmatic, no gene assigned.
- Tempol 4-O-Glucuronide [extracellular space] <=> Tempol 4-O-Glucuronide [periplasm]. Tempol 4-O-Glucuronide diffusion extracellular to periplasm, no gene assigned.
- proton [periplasm] + Tempol 4-O-Glucuronide [periplasm] => proton [cytosol] + Tempol 4-O-Glucuronide [cytosol]. Glucuronate transport in via proton symport Tempol 4-O-Glucuronide, periplasmatic, no gene assigned.
- Tempol 4-O-Glucoside [cytosol] => Tempol 4-O-Glucoside [periplasm]. beta-glucuronidase reaction product export Tempol 4-O-Glucoside, periplasmatic, no gene assigned.
- Tempol 4-O-Glucoside [extracellular space] <=> Tempol 4-O-Glucoside [periplasm]. Tempol 4-O-Glucoside diffusion extracellular to periplasm, no gene assigned.
- Trehalose [extracellular space] <=> Trehalose [periplasm]. Trehalose diffusion extracellular to periplasm, no gene assigned.
- Phosphoenolpyruvate [cytosol] + Trehalose [periplasm] => Pyruvate [cytosol] + alpha,alpha-Trehalose 6-phosphate [cytosol]. trehalose transport via PEP:Pyr PTS, periplasmatic (EC 2.7.1.69), no gene assigned.
- L-tryptophan [extracellular space] <=> L-tryptophan [periplasm]. L-tryptophan diffusion extracellular to periplasm, no gene assigned.
- proton [periplasm] + L-tryptophan [periplasm] <=> proton [cytosol] + L-tryptophan [cytosol]. L-tryptophan reversible transport via proton symport, periplasmatic, no gene assigned.
- thiomethyl-sulphoxide-acetaminophen-glucuronide [extracellular space] <=> thiomethyl-sulphoxide-acetaminophen-glucuronide [periplasm]. thiomethyl-sulphoxide-acetaminophen-glucuronide diffusion extracellular to periplasm, no gene assigned.
- proton [periplasm] + thiomethyl-sulphoxide-acetaminophen-glucuronide [periplasm] => proton [cytosol] + thiomethyl-sulphoxide-acetaminophen-glucuronide [cytosol]. Glucuronate transport in via proton symport thiomethyl-sulphoxide-acetaminophen-glucuronide, periplasmatic, no gene assigned.
- thiosulfate(2-) [extracellular space] <=> thiosulfate(2-) [periplasm]. thiosulfate(2-) diffusion extracellular to periplasm, no gene assigned.
- tetradecanoate (n-C14:0) [extracellular space] <=> tetradecanoate (n-C14:0) [periplasm]. tetradecanoate (n-C14:0) diffusion extracellular to periplasm, no gene assigned.
- proton [periplasm] + tetradecanoate (n-C14:0) [periplasm] => proton [cytosol] + tetradecanoate (n-C14:0) [cytosol]. Tetradecanoate transport via proton symport, periplasmatic, no gene assigned.
- L-tyrosine [extracellular space] <=> L-tyrosine [periplasm]. L-tyrosine diffusion extracellular to periplasm, no gene assigned.
- proton [periplasm] + L-tyrosine [periplasm] <=> proton [cytosol] + L-tyrosine [cytosol]. L-tyrosine reversible transport via proton symport, periplasmatic, no gene assigned.
- uracil [extracellular space] <=> uracil [periplasm]. uracil diffusion extracellular to periplasm, no gene assigned.
- proton [periplasm] + uracil [periplasm] => proton [cytosol] + uracil [cytosol]. uracil transport in via proton symport, periplasmatic, no gene assigned.
- Urea [extracellular space] <=> Urea [periplasm]. Urea diffusion extracellular to periplasm, no gene assigned.
- Urea [periplasm] <=> Urea [cytosol]. Urea Transport via Facilitate Diffusion, periplasmatic, no gene assigned.
- Uridine [extracellular space] <=> Uridine [periplasm]. Uridine diffusion extracellular to periplasm, no gene assigned.
- proton [periplasm] + Uridine [periplasm] <=> proton [cytosol] + Uridine [cytosol]. Uridine Transport in via Proton Symport Reversible, periplasmatic, no gene assigned.
- L-valine [extracellular space] <=> L-valine [periplasm]. L-valine diffusion extracellular to periplasm, no gene assigned.
- proton [periplasm] + L-valine [periplasm] <=> proton [cytosol] + L-valine [cytosol]. L-valine reversible transport via proton symport, periplasmatic, no gene assigned.
- Sodium [periplasm] + L-valine [periplasm] => Sodium [cytosol] + L-valine [cytosol]. L-Valine Transport in via Sodium Symport, periplasmatic, no gene assigned.
- Xanthine [extracellular space] <=> Xanthine [periplasm]. Xanthine diffusion extracellular to periplasm, no gene assigned.
- proton [periplasm] + Xanthine [periplasm] => proton [cytosol] + Xanthine [cytosol]. xanthine transport in via proton symport, periplasmatic, no gene assigned.
- aldehydo-D-xylose [extracellular space] <=> aldehydo-D-xylose [periplasm]. aldehydo-D-xylose diffusion extracellular to periplasm, no gene assigned.
- aldehydo-D-xylose [periplasm] <=> aldehydo-D-xylose [cytosol]. D-Xylose Reversible Transport, periplasmatic, no gene assigned.
- Zinc [extracellular space] <=> Zinc [periplasm]. Zinc diffusion extracellular to periplasm, no gene assigned.
- ATP [cytosol] + Water [cytosol] + Zinc [periplasm] => ADP [cytosol] + proton [cytosol] + hydrogenphosphate [cytosol] + Zinc [cytosol]. zinc transport via ABC system, periplasmatic (EC 3.6.3.5), no gene assigned.

Subsystem: Transport, periplasmatic